Glycerophospholipid metabolism in Idiomarina tyrosinivorans

Class: Membrane lipid metabolism. Proteins placed by automatic annotation (unreviewed entries).

Member: glycerol-3-phosphate dehydrogenase [NAD(P)(+)] (EC 1.1.1.94); glycerol-3-phosphate dehydrogenase (NAD(+)) (EC 1.1.1.8). Genes: gpsA (CWI84_03205, A0A432ZTF7)
  sn-glycerol 3-phosphate + NAD(+) = dihydroxyacetone phosphate + NADH + H(+) [RHEA:11092]
  sn-glycerol 3-phosphate + NADP(+) = dihydroxyacetone phosphate + NADPH + H(+) [RHEA:11096]
